Organism: Spirodela polyrhiza
Source: MapMan bin assignment (MapMan store resource 545)

Genes assigned to this bin (1):
- spipo8g0052000

MapMan bin: Protein modification > phosphorylation > protein serine/threonine phosphatase superfamily > PPP Fe-Zn-dependent phosphatase families > PP5-class phosphatase
Identifier: 18.4.25.1.4
Parent bin: Protein modification > phosphorylation > protein serine/threonine phosphatase superfamily > PPP Fe-Zn-dependent phosphatase families
